Coenzyme A biosynthesis in Chenopodium quinoa

Class: Cofactor biosynthesis. Proteins placed by automatic annotation (unreviewed entries).

Sub-pathway: CoA from (R)-pantothenate
Step 1 of 5: pantothenate kinase (EC 2.7.1.33). Genes: LOC110700386 (A0A803L8L4)
  (R)-pantothenate + ATP = (R)-4'-phosphopantothenate + ADP + H(+) [RHEA:16373]
  (R)-4'-phosphopantetheine sulfonate + H2O = (R)-pantetheine sulfonate + phosphate [RHEA:68336]
  (R)-4'-phosphopantetheine + H2O = (R)-pantetheine + phosphate [RHEA:68328]
  (R)-4'-phosphopantothenate + H2O = (R)-pantothenate + phosphate [RHEA:68332]
